L-leucine biosynthesis in Tomitella fengzijianii

Class: Amino-acid biosynthesis. Proteins placed by automatic annotation (unreviewed entries).

Sub-pathway: L-leucine from 3-methyl-2-oxobutanoate
Step 1 of 4: 2-isopropylmalate synthase (EC 2.3.3.13). Genes: leuA (FO059_02530, A0A516X029)
  3-methyl-2-oxobutanoate + acetyl-CoA + H2O = (2S)-2-isopropylmalate + CoA + H(+) [RHEA:21524]
Step 2 of 4: 3-isopropylmalate dehydratase (EC 4.2.1.33). Genes: leuC (FO059_10885, A0A516X3T0), leuD (FO059_10880, A0A516X3V3)
  (2R,3S)-3-isopropylmalate = (2S)-2-isopropylmalate [RHEA:32287]
Step 3 of 4: 3-isopropylmalate dehydrogenase (EC 1.1.1.85). Genes: leuB (FO059_10920, A0A516X3U7)
  (2R,3S)-3-isopropylmalate + NAD(+) = 4-methyl-2-oxopentanoate + CO2 + NADH [RHEA:32271]
Step 4 of 4: branched-chain-amino-acid transaminase (EC 2.6.1.42). Genes: FO059_12040 (A0A516X5G1)
  L-isoleucine + 2-oxoglutarate = (S)-3-methyl-2-oxopentanoate + L-glutamate [RHEA:24801]
  L-leucine + 2-oxoglutarate = 4-methyl-2-oxopentanoate + L-glutamate [RHEA:18321]
  L-valine + 2-oxoglutarate = 3-methyl-2-oxobutanoate + L-glutamate [RHEA:24813]
